Organism: Oryza sativa Kitaake
Source: MapMan bin assignment (PLAZA 5.0)

Genes assigned to this bin (1):
- OsKitaake06g093500

MapMan bin: RNA processing > RNA modification > tRNA methylation > TRM8-TRM82 tRNA guanosine-methyltransferase complex > component TRM8
Identifier: 16.5.7.3.1
Parent bin: RNA processing > RNA modification > tRNA methylation > TRM8-TRM82 tRNA guanosine-methyltransferase complex
